Organism: Brassica rapa ssp. Pekinensis
Source: ChinesecabbageCyc enzyme list, placed on PMN pathways by enzyme name (computationally predicted pathway/genome database)

Reactions in order:
1. dioxygen + H2O + putrescine => ammonium + hydrogen peroxide + 4-aminobutanal (EC 1.4.3.10)
   enzyme: putrescine oxidase, encoded by BRAA01G021790.3.5C
2. 4-aminobutanal <=> 1-pyrroline + H2O (EC 2.6.1.82; spontaneous)
3. 4-aminobutanal + NAD+ + H2O => 4-aminobutanoate + NADH + 2 H+ (EC 1.2.1.19)
   no enzyme is linked to this step in the database
   follows step 1

Genes (1): BRAA01G021790.3.5C

This is the pathway putrescine degradation IV

Identifier: PWY-2
Pathway class: Putrescine Degradation
Evidence in the reference record: experimental
References: PMID 9681017

Summary (from the reference record of this pathway):
General Backround Polyamines (the most common of which are putrescine, spermidine and spermine), a group of positively charged small molecules present in virtually in all living organisms, have been implicated in many biological processes, including binding to nucleic acids, stabilizing membranes, and stimulating several enzymes [PMID 3157043, 4873311, 1409623, 2185470]. Although polyamines are clearly necessary for optimal cell growth, a surplus of polyamines can cause inhibition of growth and protein synthesis [PMID 8223591], and thus a balance is desired between the production and breakdown of polyamines About This Pathway The unique feature of this pathway is the enzyme catalyzing the first step, a H2O2-generating copper-containing amine oxidase that acts upon putrescine.
